Folate biosynthesis in Chlamydiifrater volucris

Genome GCF_902806995.1 (Chlamydiota); 1 of 9 orthologous groups present.

- NIF3, GTP cyclohydrolase II (COG0327; EC 3.5.4.16): KJA62_RS01390 (WP_213318261.1, 250 aa)
  GTP + H2O = 7,8-dihydroneopterin 3'-triphosphate + formate + H(+)
Not found in this genome: FolE (COG0302), FolE2 (COG1469), PhoA (COG1785), FolB (COG1539), FolK (COG0801), FolP (COG0294), FolC (COG0285), FolA (COG0262)
